Organism: Leptospira fainei serovar Hurstbridge str. BUT 6. Proteins placed by automatic annotation (unreviewed entries).

Sub-pathway: 7,8-dihydroneopterin triphosphate from GTP
Step 1 of 1: GTP cyclohydrolase I (EC 3.5.4.16). Genes: folE (LEP1GSC058_3306, S3URH5)
  GTP + H2O = 7,8-dihydroneopterin 3'-triphosphate + formate + H(+) [RHEA:17473]

Pathway: 7,8-dihydroneopterin triphosphate biosynthesis (cofactor biosynthesis) in Leptospira fainei serovar Hurstbridge str. BUT 6.
